Ribosome 30S subunit in Prescottella equi DSSKP-R-001

Genome GCF_003013675.1 (Actinomycetota); 20 of 21 orthologous groups present.

- RpsA, Ribosomal protein S1 (COG0539): C7H75_RS13475 (WP_013416161.1, 490 aa)
- RpsB, Ribosomal protein S2 (COG0052): C7H75_RS10090 (WP_013415675.1, 276 aa)
- RpsC, Ribosomal protein S3 (COG0092): C7H75_RS18650 (WP_005518374.1, 265 aa)
- RpsD, Ribosomal protein S4 or related protein (COG0522): C7H75_RS18540 (WP_005518404.1, 201 aa)
- RpsE, Ribosomal protein S5 (COG0098): C7H75_RS18595 (WP_005518393.1, 213 aa)
- RpsF, Ribosomal protein S6 (COG0360): C7H75_RS23860 (WP_005516767.1, 95 aa)
- RpsG, Ribosomal protein S7 (COG0049): C7H75_RS18985 (WP_005518273.1, 156 aa)
- RpsH, Ribosomal protein S8 (COG0096): C7H75_RS18610 (WP_005518386.1, 132 aa)
- RpsI, Ribosomal protein S9 (COG0103): C7H75_RS18455 (WP_005518424.1, 168 aa)
- RpsJ, Ribosomal protein S10 (COG0051): C7H75_RS18685 (WP_003938093.1, 101 aa)
- RpsK, Ribosomal protein S11 (COG0100): C7H75_RS18545 (WP_005239680.1, 137 aa)
- RpsL, Ribosomal protein S12 (COG0048): C7H75_RS18990 (WP_003937662.1, 124 aa)
- RpsM, Ribosomal protein S13 (COG0099): C7H75_RS18550 (WP_005518403.1, 122 aa)
- RpsN, Ribosomal protein S14 (COG0199): C7H75_RS06660 (WP_041673955.1, 101 aa), C7H75_RS18615 (WP_005518383.1, 61 aa)
- RpsO, Ribosomal protein S15P/S13E (COG0184): C7H75_RS10620 (WP_005513774.1, 89 aa)
- RpsP, Ribosomal protein S16 (COG0228): C7H75_RS09975 (WP_013415658.1, 149 aa)
- RpsQ, Ribosomal protein S17 (COG0186): C7H75_RS18635 (WP_005518378.1, 96 aa)
- RpsR, Ribosomal protein S18 (COG0238): C7H75_RS06655 (WP_005514823.1, 84 aa), C7H75_RS23850 (WP_005516769.1, 80 aa)
- RpsS, Ribosomal protein S19 (COG0185): C7H75_RS18660 (WP_005518370.1, 93 aa)
- RpsT, Ribosomal protein S20 (COG0268): C7H75_RS15590 (WP_005512288.1, 86 aa)
Not found in this genome: RpsU (COG0828)
